7-cyano-7-deazaguanine biosynthesis in Actinopolymorpha rutila

Class: Purine metabolism. Proteins placed by automatic annotation (unreviewed entries).

Member: 6-carboxytetrahydropterin synthase (EC 4.1.2.50). Genes: F4554_005061 (A0A852ZJK4)
  7,8-dihydroneopterin 3'-triphosphate + H2O = 6-carboxy-5,6,7,8-tetrahydropterin + triphosphate + acetaldehyde + 2 H(+) [RHEA:27966]
